Organism: Lotus japonicus
Source: MapMan bin assignment (PLAZA 5.0)

Genes assigned to this bin (1):
- Lj1g0003126

MapMan bin: Protein biosynthesis > ribosome biogenesis > large ribosomal subunit (LSU) > LSU processome > pre-60S ribosomal subunit nuclear assembly > assembly factor (NOP16)
Identifier: 17.1.2.2.1.6
Parent bin: Protein biosynthesis > ribosome biogenesis > large ribosomal subunit (LSU) > LSU processome > pre-60S ribosomal subunit nuclear assembly
